Protein biosynthesis > ribosome biogenesis > small ribosomal subunit (SSU) > SSU proteome > component RPS17
Olea europaea, MapMan bin assignment (PLAZA 5.0)

Identifier: 17.1.3.1.19
Parent bin: Protein biosynthesis > ribosome biogenesis > small ribosomal subunit (SSU) > SSU proteome

Genes assigned to this bin (4):
Oeu033984.1, Oeu017705.2, Oeu010761.1, Oeu048426.1
